A KEGG organism pathway
Organism: Methyloligella sp. GL2 (Prokaryotes > Bacteria > Alphaproteobacteria > Methyloligella)
Derived from the reference map by orthology, which does not show that the pathway is active here.

[Reaction sequence 1]
1. Acetyl-CoA + Oxaloacetate <=> Citrate. Citrate + CoA <=> Acetyl-CoA + H2O + Oxaloacetate (R00351, EC 2.3.3.1). Catalysed by citrate synthase: gltA (HT051_08670).
2. Citrate <=> Isocitrate. Citrate <=> cis-Aconitate + H2O (R01325, EC 4.2.1.3). Catalysed by aconitate hydratase: acnA (HT051_02535). Then: Isocitrate <=> cis-Aconitate + H2O (R01900, EC 4.2.1.3). Catalysed by aconitate hydratase: acnA. Alternatively: Citrate <=> Isocitrate (R01324, EC 4.2.1.3). Catalysed by aconitate hydratase: acnA.
3. Isocitrate => 2-Oxoglutarate. Isocitrate + NADP+ <=> Oxalosuccinate + NADPH + H+ (R01899, EC 1.1.1.42). Catalysed by isocitrate dehydrogenase: HT051_10630. Then: Oxalosuccinate <=> 2-Oxoglutarate + CO2 (R00268, EC 1.1.1.42). Catalysed by isocitrate dehydrogenase: HT051_10630. Alternatively: Isocitrate + NADP+ <=> 2-Oxoglutarate + CO2 + NADPH + H+ (R00267, EC 1.1.1.42). Catalysed by isocitrate dehydrogenase: HT051_10630.
4. 2-Oxoglutarate + Enzyme N6-(lipoyl)lysine => [Dihydrolipoyllysine-residue succinyltransferase] S-succinyldihydrolipoyllysine. 2-Oxoglutarate + Thiamin diphosphate <=> 3-Carboxy-1-hydroxypropyl-ThPP + CO2 (R00621, EC 1.2.4.2). Catalysed by 2-oxoglutarate dehydrogenase E1 component: HT051_02250. Then: 3-Carboxy-1-hydroxypropyl-ThPP + Enzyme N6-(lipoyl)lysine <=> [Dihydrolipoyllysine-residue succinyltransferase] S-succinyldihydrolipoyllysine + Thiamin diphosphate (R03316, EC 1.2.4.2). Catalysed by 2-oxoglutarate dehydrogenase E1 component: HT051_02250. Alternatively: 2-Oxoglutarate + Enzyme N6-(lipoyl)lysine <=> [Dihydrolipoyllysine-residue succinyltransferase] S-succinyldihydrolipoyllysine + CO2 (R01700, EC 1.2.4.2). Catalysed by 2-oxoglutarate dehydrogenase E1 component: HT051_02250.
5. [Dihydrolipoyllysine-residue succinyltransferase] S-succinyldihydrolipoyllysine <=> Succinyl-CoA + Enzyme N6-(dihydrolipoyl)lysine. Succinyl-CoA + Enzyme N6-(dihydrolipoyl)lysine <=> CoA + [Dihydrolipoyllysine-residue succinyltransferase] S-succinyldihydrolipoyllysine (R02570, EC 2.3.1.61). Catalysed by 2-oxoglutarate dehydrogenase E2 component (dihydrolipoamide succinyltransferase): odhB (HT051_02245).
6. Enzyme N6-(dihydrolipoyl)lysine <=> Enzyme N6-(lipoyl)lysine. Enzyme N6-(dihydrolipoyl)lysine + NAD+ <=> Enzyme N6-(lipoyl)lysine + NADH + H+ (R07618, EC 1.8.1.4). Catalysed by dihydrolipoyl dehydrogenase: HT051_02240, lpdA (HT051_05155).
7. Succinyl-CoA <=> Succinate. ATP + Succinate + CoA <=> ADP + Orthophosphate + Succinyl-CoA (R00405, EC 6.2.1.5). Catalysed by succinyl-CoA synthetase alpha subunit: sucD (HT051_02255); succinyl-CoA synthetase beta subunit: sucC (HT051_02260).
8. Succinate <=> Fumarate. Quinone + Succinate <=> Hydroquinone + Fumarate (R02164, EC 1.3.5.1). Catalysed by succinate dehydrogenase flavoprotein subunit: HT051_02310; succinate dehydrogenase iron-sulfur subunit: HT051_02305; succinate dehydrogenase cytochrome b subunit: sdhC (HT051_02320); succinate dehydrogenase membrane anchor subunit: sdhD (HT051_02315).
9. Fumarate <=> (S)-Malate. (S)-Malate <=> Fumarate + H2O (R01082, EC 4.2.1.2). Catalysed by fumarate hydratase, class II: fumC (HT051_11275).
10. (S)-Malate <=> Oxaloacetate. (S)-Malate + NAD+ <=> Oxaloacetate + NADH + H+ (R00342, EC 1.1.1.37). Catalysed by malate dehydrogenase: mdh (HT051_02265).

[Reaction sequence 2]
1. Pyruvate + Thiamin diphosphate => 2-(alpha-Hydroxyethyl)thiamine diphosphate. Pyruvate + Thiamin diphosphate <=> 2-(alpha-Hydroxyethyl)thiamine diphosphate + CO2 (R00014, EC 1.2.4.1). Catalysed by pyruvate dehydrogenase E1 component subunit alpha: pdhA (HT051_08535); pyruvate dehydrogenase E1 component subunit beta: HT051_08530; pyruvate dehydrogenase E1 component: aceE (HT051_05165).
2. 2-(alpha-Hydroxyethyl)thiamine diphosphate + Enzyme N6-(lipoyl)lysine <=> [Dihydrolipoyllysine-residue acetyltransferase] S-acetyldihydrolipoyllysine + Thiamin diphosphate (R03270, EC 1.2.4.1). Catalysed by pyruvate dehydrogenase E1 component subunit alpha: pdhA; pyruvate dehydrogenase E1 component subunit beta: HT051_08530; pyruvate dehydrogenase E1 component: aceE.
3. [Dihydrolipoyllysine-residue acetyltransferase] S-acetyldihydrolipoyllysine <=> Acetyl-CoA + Enzyme N6-(dihydrolipoyl)lysine. Acetyl-CoA + Enzyme N6-(dihydrolipoyl)lysine <=> CoA + [Dihydrolipoyllysine-residue acetyltransferase] S-acetyldihydrolipoyllysine (R02569, EC 2.3.1.12). Catalysed by pyruvate dehydrogenase E2 component (dihydrolipoyllysine-residue acetyltransferase): aceF (HT051_05160), HT051_08520.
* Alternative to steps 1-3: Pyruvate => Acetyl-CoA. Pyruvate + CoA + NAD+ <=> Acetyl-CoA + CO2 + NADH + H+ (R00209, EC 1.2.1.104). Catalysed by pyruvate dehydrogenase E1 component subunit alpha: pdhA; pyruvate dehydrogenase E1 component subunit beta: HT051_08530; pyruvate dehydrogenase E1 component: aceE; dihydrolipoyl dehydrogenase: HT051_02240, lpdA; pyruvate dehydrogenase E2 component (dihydrolipoyllysine-residue acetyltransferase): aceF, HT051_08520.
4. Enzyme N6-(dihydrolipoyl)lysine <=> Enzyme N6-(lipoyl)lysine. Reaction R07618 (HT051_02240, lpdA), as in step 6 of reaction sequence 1.

Name of this pathway: Citrate cycle (TCA cycle) - Methyloligella sp. GL2
KEGG pathway metg00020
Class: Metabolism > Carbohydrate metabolism

[Modules complete in this genome]
* Citrate cycle, first carbon oxidation, oxaloacetate => 2-oxoglutarate (M00010)
* Citrate cycle, second carbon oxidation, 2-oxoglutarate => oxaloacetate (M00011)
* Citrate cycle (TCA cycle, Krebs cycle) (M00009)
* Pyruvate oxidation, pyruvate => acetyl-CoA (M00307)
